Terpenoid backbone biosynthesis in Ogataea polymorpha
Subsystem of modelHpoBIGG (hanpo-GEM), a genome-scale metabolic model of Ogataea polymorpha. It holds 38 reactions and 15 genes.

1. acetyl-CoA C-acetyltransferase, EC 2.3.1.9
   2 acetyl-CoA <=> acetoacetyl-CoA + CoA  (cytoplasm)
   Genes: Hanpo2_16634
   Note: Included by getModelFromHomology

2. hydroxymethylglutaryl CoA synthase, EC 2.3.3.10
   acetoacetyl-CoA + acetyl-CoA + H2O => 3-hydroxy-3-methylglutaryl-CoA + CoA + H+  (cytoplasm)
   Genes: Hanpo2_16399
   KEGG R01978
   Note: Included by getModelFromHomology

3. hydroxymethylglutaryl CoA reductase, EC 1.1.1.34
   3-hydroxy-3-methylglutaryl-CoA + 2 H+ + 2 NADPH => (R)-mevalonate + CoA + 2 NADP(+)  (cytoplasm)
   Genes: Hanpo2_15791
   KEGG R02082
   Note: Included by getModelFromHomology

4. mevalonate kinase (atp), EC 2.7.1.36
   (R)-mevalonate + ATP => (R)-5-phosphomevalonic acid + ADP + H+  (cytoplasm)
   Genes: Hanpo2_47169
   Rhea 17065; KEGG R02245; MetaNetX MNXR101495;MNXR141925
   Note: Included by getModelFromHomology

5. phosphomevalonate kinase, EC 2.7.4.2
   (R)-5-phosphomevalonic acid + ATP => (R)-5-diphosphomevalonic acid + ADP  (cytoplasm)
   Genes: Hanpo2_88509
   KEGG R03245
   Note: Included by getModelFromHomology

6. mevalonate pyrophoshate decarboxylase, EC 4.1.1.33
   (R)-5-diphosphomevalonic acid + ATP => ADP + CO2 + isopentenyl diphosphate + phosphate  (cytoplasm)
   Genes: Hanpo2_97594
   KEGG R01121
   Note: Included by getModelFromHomology

7. dimethylallyltranstransferase, EC 2.5.1.1, 2.5.1.10
   isopentenyl diphosphate + prenyl diphosphate(3-) => diphosphate + geranyl diphosphate  (cytoplasm)
   Genes: Hanpo2_17093
   KEGG R01658
   Note: Included by getModelFromHomology

8. geranyltranstransferase, EC 2.5.1.1, 2.5.1.10
   geranyl diphosphate + isopentenyl diphosphate => farnesyl diphosphate + diphosphate  (cytoplasm)
   Genes: Hanpo2_17093
   KEGG R02003
   Note: Included by getModelFromHomology

9. farnesyltranstransferase, EC 2.5.1.-, 2.5.1.1, 2.5.1.10, 2.5.1.29
   farnesyl diphosphate + isopentenyl diphosphate => geranylgeranyl diphosphate + diphosphate  (cytoplasm)
   Genes: Hanpo2_10669 or Hanpo2_17093
   Evidence: PMID 7665600
   KEGG R02061
   Note: Included by getModelFromHomology

10. isopentenyl-diphosphate D-isomerase, EC 5.3.3.2
   isopentenyl diphosphate <=> prenyl diphosphate(3-)  (cytoplasm)
   Genes: Hanpo2_15154
   KEGG R01123
   Note: Included by getModelFromHomology

11. mevalonate kinase (ctp), EC 2.7.1.36
   (R)-mevalonate + CTP => (R)-5-phosphomevalonic acid + CDP + H+  (cytoplasm)
   Genes: Hanpo2_47169
   MetaNetX MNXR101496;MNXR142353
   Note: Included by getModelFromHomology

12. mevalonate kinase (gtp), EC 2.7.1.36
   (R)-mevalonate + GTP => (R)-5-phosphomevalonic acid + GDP + H+  (cytoplasm)
   Genes: Hanpo2_47169
   MetaNetX MNXR101497;MNXR142352
   Note: Included by getModelFromHomology

13. mevalonate kinase (UTP), EC 2.7.1.36
   (R)-mevalonate + UTP => (R)-5-phosphomevalonic acid + H+ + UDP  (cytoplasm)
   Genes: Hanpo2_47169
   MetaNetX MNXR101498;MNXR142351
   Note: Included by getModelFromHomology

14. acetyl-CoA C-acetyltransferase, EC 2.3.1.9
   2 acetyl-CoA <=> acetoacetyl-CoA + CoA  (mitochondrion)
   Genes: Hanpo2_16634
   Note: Included by getModelFromHomology

15. hydroxymethylglutaryl CoA synthase, EC 2.3.3.10
   acetoacetyl-CoA + acetyl-CoA + H2O => 3-hydroxy-3-methylglutaryl-CoA + CoA + H+  (mitochondrion)
   Genes: Hanpo2_16399
   KEGG R01978
   Note: Included by getModelFromHomology

16. CAAX farnesyltransferase, EC 2.5.1.58
   4-hydroxybenzoate + nonaprenyl diphosphate <=> diphosphate + 2 H+ + nonaprenyl 4-hydroxybenzoate  (cytoplasm)
   Genes: Hanpo2_16675 and Hanpo2_95245
   Evidence: PMID 1763050
   KEGG R07273
   Note: Included by getModelFromHomology

17. cis-prenyltransferase step 01, EC 2.5.1.87
   farnesyl diphosphate + isopentenyl diphosphate => diphosphate + geranylgeranyl diphosphate  (lipid particle)
   Genes: Hanpo2_15141 or Hanpo2_16304
   Evidence: PMID 12702274
   KEGG R02061
   Note: Included by getModelFromHomology

18. cis-prenyltransferase step 02, EC 2.5.1.87
   geranylgeranyl diphosphate + isopentenyl diphosphate => diphosphate + pentaprenyl diphosphate  (lipid particle)
   Genes: Hanpo2_15141 or Hanpo2_16304
   Evidence: PMID 12702274
   KEGG R07475
   Note: Included by getModelFromHomology

19. cis-prenyltransferase step 03, EC 2.5.1.87
   isopentenyl diphosphate + pentaprenyl diphosphate => diphosphate + hexaprenyl diphosphate  (lipid particle)
   Genes: Hanpo2_15141 or Hanpo2_16304
   Evidence: PMID 12702274
   KEGG R05613
   Note: Included by getModelFromHomology

20. cis-prenyltransferase step 04, EC 2.5.1.87
   hexaprenyl diphosphate + isopentenyl diphosphate => diphosphate + heptaprenyl diphosphate  (lipid particle)
   Genes: Hanpo2_15141 or Hanpo2_16304
   Evidence: PMID 12702274
   KEGG R05612
   Note: Included by getModelFromHomology

21. cis-prenyltransferase step 05, EC 2.5.1.87
   heptaprenyl diphosphate + isopentenyl diphosphate => diphosphate + octaprenyl diphosphate  (lipid particle)
   Genes: Hanpo2_15141 or Hanpo2_16304
   Evidence: PMID 12702274
   KEGG R05611
   Note: Included by getModelFromHomology

22. cis-prenyltransferase step 06, EC 2.5.1.87
   isopentenyl diphosphate + octaprenyl diphosphate => diphosphate + nonaprenyl diphosphate  (lipid particle)
   Genes: Hanpo2_15141 or Hanpo2_16304
   Evidence: PMID 12702274
   KEGG R07267
   Note: Included by getModelFromHomology

23. cis-prenyltransferase step 07, EC 2.5.1.87
   isopentenyl diphosphate + nonaprenyl diphosphate => decaprenyl diphosphate + diphosphate  (lipid particle)
   Genes: Hanpo2_15141 or Hanpo2_16304
   Evidence: PMID 12702274
   KEGG R08747
   Note: Included by getModelFromHomology

24. cis-prenyltransferase step 08, EC 2.5.1.87
   decaprenyl diphosphate + isopentenyl diphosphate => diphosphate + undecaprenyl diphosphate  (lipid particle)
   Genes: Hanpo2_15141 or Hanpo2_16304
   Evidence: PMID 12702274
   Note: Included by getModelFromHomology

25. cis-prenyltransferase step 09, EC 2.5.1.87
   isopentenyl diphosphate + undecaprenyl diphosphate => diphosphate + dodecaprenyl diphosphate  (lipid particle)
   Genes: Hanpo2_15141 or Hanpo2_16304
   Evidence: PMID 12702274
   Note: Included by getModelFromHomology

26. cis-prenyltransferase step 10, EC 2.5.1.87
   dodecaprenyl diphosphate + isopentenyl diphosphate => diphosphate + tridecaprenyl diphosphate  (lipid particle)
   Genes: Hanpo2_15141 or Hanpo2_16304
   Evidence: PMID 12702274
   Note: Included by getModelFromHomology

27. cis-prenyltransferase step 11, EC 2.5.1.87
   isopentenyl diphosphate + tridecaprenyl diphosphate => diphosphate + tetradecaprenyl diphosphate  (lipid particle)
   Genes: Hanpo2_15141 or Hanpo2_16304
   Evidence: PMID 12702274
   Note: Included by getModelFromHomology

28. cis-prenyltransferase step 12, EC 2.5.1.87
   isopentenyl diphosphate + tetradecaprenyl diphosphate => diphosphate + pentadecaprenyl diphosphate  (lipid particle)
   Genes: Hanpo2_15141 or Hanpo2_16304
   Evidence: PMID 12702274
   Note: Included by getModelFromHomology

29. cis-prenyltransferase step 13, EC 2.5.1.87
   isopentenyl diphosphate + pentadecaprenyl diphosphate => diphosphate + hexadecaprenyl diphosphate  (lipid particle)
   Genes: Hanpo2_15141 or Hanpo2_16304
   Evidence: PMID 12702274
   Note: Included by getModelFromHomology

30. cis-prenyltransferase step 14, EC 2.5.1.87
   hexadecaprenyl diphosphate + isopentenyl diphosphate <=> diphosphate + heptadecaprenyl diphosphate  (lipid particle)
   Genes: Hanpo2_15141 or Hanpo2_16304
   Evidence: PMID 12702274
   Note: Included by getModelFromHomology

31. cis-prenyltransferase step 15, EC 2.5.1.87
   heptadecaprenyl diphosphate + isopentenyl diphosphate <=> diphosphate + octadecaprenyl diphosphate  (lipid particle)
   Genes: Hanpo2_15141 or Hanpo2_16304
   Evidence: PMID 12702274
   Note: Included by getModelFromHomology

32. cis-prenyltransferase step 16, EC 2.5.1.87
   isopentenyl diphosphate + octadecaprenyl diphosphate => diphosphate + nonadecaprenyl diphosphate  (lipid particle)
   Genes: Hanpo2_15141 or Hanpo2_16304
   Evidence: PMID 12702274
   Note: Included by getModelFromHomology

33. cis-prenyltransferase step 17, EC 2.5.1.87
   isopentenyl diphosphate + nonadecaprenyl diphosphate => diphosphate + icosaprenyl diphosphate  (lipid particle)
   Genes: Hanpo2_15141 or Hanpo2_16304
   Evidence: PMID 12702274
   Note: Included by getModelFromHomology

34. cis-prenyltransferase step 18, EC 2.5.1.87
   icosaprenyl diphosphate + isopentenyl diphosphate => diphosphate + henicosaprenyl diphosphate  (lipid particle)
   Genes: Hanpo2_15141 or Hanpo2_16304
   Evidence: PMID 12702274
   Note: Included by getModelFromHomology

35. cis-prenyltransferase step 19, EC 2.5.1.87
   henicosaprenyl diphosphate + isopentenyl diphosphate => diphosphate + docosaprenyl diphosphate  (lipid particle)
   Genes: Hanpo2_15141 or Hanpo2_16304
   Evidence: PMID 12702274
   Note: Included by getModelFromHomology

36. trans-pentaprenyltranstransferase, EC 2.5.1.-
   isopentenyl diphosphate + pentaprenyl diphosphate => diphosphate + hexaprenyl diphosphate  (mitochondrion)
   Genes: Hanpo2_16303
   Evidence: PMID 2198286
   KEGG R05613
   Note: Included by getModelFromHomology

37. acetyl-CoA C-acetyltransferase, EC 2.3.1.9
   2 acetyl-CoA => acetoacetyl-CoA + CoA  (cytoplasm)
   Genes: Hanpo2_16634 or Hanpo2_93183
   Rhea 21036; KEGG R00238; MetaNetX MNXR95194
   Note: Included by getModelFromHomology

38. acetyl-CoA C-acetyltransferase, EC 2.3.1.9
   2 acetyl-CoA => acetoacetyl-CoA + CoA  (mitochondrion)
   Genes: Hanpo2_16634 or Hanpo2_93183
   Rhea 21036; KEGG R00238; MetaNetX MNXR95194
   Note: Included by getModelFromHomology

Genes: Hanpo2_16634, Hanpo2_16675, Hanpo2_95245, Hanpo2_15141, Hanpo2_16304, Hanpo2_17093, Hanpo2_10669, Hanpo2_15791, Hanpo2_16399, Hanpo2_15154, Hanpo2_97594, Hanpo2_88509, Hanpo2_16303, Hanpo2_93183, Hanpo2_47169